Pyruvate metabolism in Salegentibacter holothuriorum DSM 23405
Subsystem of EMBL GEMs Salegentibacter holothuriorum DSM 23405, a genome-scale metabolic model of Salegentibacter holothuriorum DSM 23405. It holds 6 reactions and 5 genes.
The model file names no subsystems; reactions are grouped by the subsystem or pathway that their identifiers have in BiGG, VMH, KEGG or MetaCyc, so a group may be only a fragment of its pathway.

- Acetate + ATP ⇌ Acetyl phosphate + ADP in the cytosol. Acetate kinase (EC 2.7.2.15), encoded by WP_079718817.1.
- Acetyl-CoA + Phosphate ⇌ Acetyl phosphate + CoA in the cytosol. Phosphotransacetylase (EC 2.3.1.8), encoded by WP_079718816.1.
- Acetate + ATP + CoA → Acetyl-CoA + AMP + Diphosphate in the cytosol. Acetyl-CoA synthetase (EC 6.2.1.1), encoded by WP_079722143.1.
- Acetol + H+ + NADPH → (S)-Propane-1,2-diol + NADP+ in the cytosol. Aldose reductase (acetol), no gene assigned.
- L-Lactate ⇌ D-Lactate in the cytosol. Lactate racemase (EC 5.1.2.1), no gene assigned.
- CoA + Pyruvate → Acetyl-CoA + Formate in the cytosol. Pyruvate formate lyase (EC 2.3.1.54), encoded by WP_079721147.1 or (WP_079721147.1 and WP_079721395.1).

Genes: WP_079718817.1, WP_079722143.1, WP_079721147.1, WP_079721395.1, WP_079718816.1